L-alanine degradation via dehydrogenase pathway in Companilactobacillus halodurans

Class: Amino-acid degradation. Proteins placed by automatic annotation (unreviewed entries).

Sub-pathway: NH(3) and pyruvate from L-alanine
Step 1 of 1: alanine dehydrogenase (EC 1.4.1.1). Genes: ald (FHL05_02210, A0A5P0ZUE5)
  L-alanine + NAD(+) + H2O = pyruvate + NH4(+) + NADH + H(+) [RHEA:18405]
